# Cell cycle organisation > mitosis and meiosis > sister chromatid separation > spindle assembly checkpoint machinery > checkpoint protein (TANMEI)

Organism: Physcomitrium patens
Source: MapMan bin assignment (PLAZA 5.0)

Genes assigned to this bin (1):
- LOC112273495 (protein DECREASED SIZE EXCLUSION LIMIT 1)

Identifier: 13.3.4.5.7
Parent bin: Cell cycle organisation > mitosis and meiosis > sister chromatid separation > spindle assembly checkpoint machinery
